S-adenosyl-L-methionine biosynthesis in Colletotrichum fructicola Nara gc5

Class: Amino-acid biosynthesis. Proteins placed by automatic annotation (unreviewed entries).

Sub-pathway: S-adenosyl-L-methionine from L-methionine
Step 1 of 1: methionine adenosyltransferase (EC 2.5.1.6). Genes: eth-1 (CGGC5_v013653, L2FUG5)
  L-methionine + ATP + H2O = S-adenosyl-L-methionine + phosphate + diphosphate [RHEA:21080]

Not placed at a step:
Other members. Genes: mat2b (CGGC5_v003573, L2G6U7)
